# Pentose and glucuronate interconversions - Candidatus Phycorickettsia trachydisci
KEGG pathway ptc00040
Organism: Candidatus Phycorickettsia trachydisci (Prokaryotes > Bacteria > Alphaproteobacteria > Phycorickettsia)
Derived from the reference map by orthology, which does not show that the pathway is active here.
Class: Metabolism > Carbohydrate metabolism

Reactions
  UDP-glucose <=> UDP-glucuronate. UDP-glucose + H2O + 2 NAD+ <=> UDP-glucuronate + 2 NADH + 2 H+ (R00286, EC 1.1.1.22). Catalysed by UDPglucose 6-dehydrogenase: phytr_12070.
  D-Ribulose 5-phosphate <=> D-Xylulose 5-phosphate (R01529, EC 5.1.3.1). Catalysed by ribulose-phosphate 3-epimerase: phytr_4910.
